A KEGG organism pathway
Organism: Trichogramma pretiosum (Eukaryotes > Animals > Insects > Hymenoptera)
Derived from the reference map by orthology, which does not show that the pathway is active here.

Reaction sequence 1
1. L-Ornithine <=> L-Glutamate 5-semialdehyde. L-Ornithine + 2-Oxoglutarate <=> L-Glutamate 5-semialdehyde + L-Glutamate (R00667, EC 2.6.1.13). Catalysed by ornithine--oxo-acid transaminase: 106648366.
2. L-Glutamate 5-semialdehyde <=> (S)-1-Pyrroline-5-carboxylate. L-Glutamate 5-semialdehyde <=> (S)-1-Pyrroline-5-carboxylate + H2O (R03314). Non-enzymatic.
3. (S)-1-Pyrroline-5-carboxylate <=> L-Proline. L-Proline + NAD+ <=> (S)-1-Pyrroline-5-carboxylate + NADH + H+ (R01248, EC 1.5.1.2). Catalysed by pyrroline-5-carboxylate reductase: P5cr-2 (106653084), P5cr (106657269). Alternatively: L-Proline + NADP+ <=> (S)-1-Pyrroline-5-carboxylate + NADPH + H+ (R01251, EC 1.5.1.2). Catalysed by pyrroline-5-carboxylate reductase: P5cr-2, P5cr.
4. L-Proline => (S)-1-Pyrroline-5-carboxylate. L-Proline + Quinone <=> (S)-1-Pyrroline-5-carboxylate + Hydroquinone (R01253, EC 1.5.5.2). Catalysed by proline dehydrogenase: slgA (106658978).

Reaction sequence 2
1. L-Glutamate => L-Glutamyl 5-phosphate. ATP + L-Glutamate <=> ADP + L-Glutamyl 5-phosphate (R00239, EC 2.7.2.11). Catalysed by delta-1-pyrroline-5-carboxylate synthetase: P5CS (106658464).
2. L-Glutamyl 5-phosphate => L-Glutamate 5-semialdehyde. L-Glutamate 5-semialdehyde + Orthophosphate + NADP+ <=> L-Glutamyl 5-phosphate + NADPH + H+ (R03313, EC 1.2.1.41). Catalysed by delta-1-pyrroline-5-carboxylate synthetase: P5CS.
3. L-Glutamate 5-semialdehyde <=> (S)-1-Pyrroline-5-carboxylate. L-Glutamate 5-semialdehyde <=> (S)-1-Pyrroline-5-carboxylate + H2O (R03314). Non-enzymatic.
4. (S)-1-Pyrroline-5-carboxylate <=> L-Proline. Reaction R01251 (P5cr-2, P5cr), as in step 3 of reaction sequence 1.

Reaction sequence 3
1. L-Arginine => L-Ornithine. L-Arginine + H2O <=> L-Ornithine + Urea (R00551, EC 3.5.3.1). Catalysed by arginase: arg (106653575).
2. L-Ornithine => Putrescine. L-Ornithine <=> Putrescine + CO2 (R00670, EC 4.1.1.17). Catalysed by ornithine decarboxylase: 106656263, 106656317.

Reaction sequence 4 (genes listed for only part of it)
1. L-Arginine => Agmatine. Reaction R00566. No gene is listed for this step.
2. Agmatine => Putrescine. Reaction R01157. No gene is listed for this step.
3. New starting compound: S-Adenosyl-L-methionine => S-Adenosylmethioninamine. S-Adenosyl-L-methionine + H+ <=> S-Adenosylmethioninamine + CO2 (R00178, EC 4.1.1.50). Catalysed by S-adenosylmethionine decarboxylase: SamDC (106651893).
4. S-Adenosylmethioninamine + Putrescine => Spermidine. S-Adenosylmethioninamine + Putrescine <=> 5'-Methylthioadenosine + Spermidine (R01920, EC 2.5.1.16). Catalysed by spermidine synthase: SpdS (106652635).

Further reactions
N4-Acetylaminobutanal => 4-Acetamidobutanoate. N4-Acetylaminobutanal + NAD+ + H2O <=> 4-Acetamidobutanoate + NADH + H+ (R05050, EC 1.2.1.3). Catalysed by aldehyde dehydrogenase (NAD+): 106656268, Aldh (106650943), 106656269.
L-Glutamate 5-semialdehyde => L-Glutamate. L-Glutamate 5-semialdehyde + NADP+ + H2O <=> L-Glutamate + NADPH + H+ (R13148, EC 1.2.1.88). Catalysed by 1-pyrroline-5-carboxylate dehydrogenase: P5CDh1 (106651032).
L-Arginine => L-Arginine phosphate. ATP + L-Arginine <=> ADP + L-Arginine phosphate (R00554, EC 2.7.3.3). Catalysed by arginine kinase: 106648497, Argk1 (106659600).
4-Aminobutanoate => Homocarnosine. Homocarnosine + H2O <=> 4-Aminobutanoate + L-Histidine (R01992, EC 3.4.13.18). Catalysed by cytosolic nonspecific dipeptidase: 106659291, Cndp2 (106654916), 106658410.
4-Aminobutyraldehyde => 4-Aminobutanoate. 4-Aminobutyraldehyde + NADP+ + H2O <=> 4-Aminobutanoate + NADPH + H+ (R01986, EC 1.2.1.3). Catalysed by aldehyde dehydrogenase (NAD+): 106656268, Aldh, 106656269.
4-Aminobutyraldehyde => 4-Aminobutanoate. 4-Aminobutyraldehyde + NAD+ + H2O <=> 4-Aminobutanoate + NADH + H+ (R02549, EC 1.2.1.3). Catalysed by aldehyde dehydrogenase (NAD+): 106656268, Aldh, 106656269.
S-Adenosylmethioninamine + Spermidine => Spermine. S-Adenosylmethioninamine + Spermidine <=> 5'-Methylthioadenosine + Spermine (R02869, EC 2.5.1.22). Catalysed by spermine synthase: Sms (106657745).
Spermine => Spermidine. Spermine + Oxygen + H2O <=> Spermidine + 3-Aminopropanal + Hydrogen peroxide (R09076, EC 1.5.3.16). Catalysed by spermine oxidase: 106658621, 106654757.
L-Glutamate 5-semialdehyde => L-Glutamate. L-Glutamate 5-semialdehyde + NAD+ + H2O <=> L-Glutamate + NADH + H+ (R00245, EC 1.2.1.88). Catalysed by 1-pyrroline-5-carboxylate dehydrogenase: P5CDh1.
(S)-1-Pyrroline-5-carboxylate => L-Glutamate. (S)-1-Pyrroline-5-carboxylate + NAD+ + 2 H2O <=> L-Glutamate + NADH + H+ (R00707, EC 1.2.1.88). Catalysed by 1-pyrroline-5-carboxylate dehydrogenase: P5CDh1.
L-Proline => Hydroxyproline. L-Proline + 2-Oxoglutarate + Oxygen <=> Hydroxyproline + Succinate + CO2 (R01252, EC 1.14.11.2). Catalysed by prolyl 4-hydroxylase: PH4alphaEFB (106656205).
L-1-Pyrroline-3-hydroxy-5-carboxylate => Hydroxyproline. Hydroxyproline + NAD+ <=> L-1-Pyrroline-3-hydroxy-5-carboxylate + NADH + H+ (R03291, EC 1.5.1.2). Catalysed by pyrroline-5-carboxylate reductase: P5cr-2, P5cr.
L-1-Pyrroline-3-hydroxy-5-carboxylate => Hydroxyproline. Hydroxyproline + NADP+ <=> L-1-Pyrroline-3-hydroxy-5-carboxylate + NADPH + H+ (R03293, EC 1.5.1.2). Catalysed by pyrroline-5-carboxylate reductase: P5cr-2, P5cr.
L-4-Hydroxyglutamate semialdehyde => L-erythro-4-Hydroxyglutamate. L-erythro-4-Hydroxyglutamate + NADH + H+ <=> L-4-Hydroxyglutamate semialdehyde + NAD+ + H2O (R05051, EC 1.2.1.88). Catalysed by 1-pyrroline-5-carboxylate dehydrogenase: P5CDh1.
L-erythro-4-Hydroxyglutamate => (4R)-4-Hydroxy-2-oxoglutarate. L-erythro-4-Hydroxyglutamate + 2-Oxoglutarate <=> (4R)-4-Hydroxy-2-oxoglutarate + L-Glutamate (R05052, EC 2.6.1.1). Catalysed by aspartate aminotransferase, cytoplasmic: Got1 (106648220); aspartate aminotransferase, mitochondrial: Got2 (106653639).
L-1-Pyrroline-3-hydroxy-5-carboxylate => L-erythro-4-Hydroxyglutamate. L-1-Pyrroline-3-hydroxy-5-carboxylate + NAD+ + 2 H2O <=> L-erythro-4-Hydroxyglutamate + NADH + H+ (R04444, EC 1.2.1.88). Catalysed by 1-pyrroline-5-carboxylate dehydrogenase: P5CDh1.
L-1-Pyrroline-3-hydroxy-5-carboxylate => L-erythro-4-Hydroxyglutamate. L-1-Pyrroline-3-hydroxy-5-carboxylate + NADP+ + 2 H2O <=> L-erythro-4-Hydroxyglutamate + NADPH + H+ (R04445, EC 1.2.1.88). Catalysed by 1-pyrroline-5-carboxylate dehydrogenase: P5CDh1.
D-Proline => 1-Pyrroline-2-carboxylate. D-Proline + Oxygen <=> 1-Pyrroline-2-carboxylate + Hydrogen peroxide (R02894, EC 1.4.3.3). Catalysed by D-amino-acid oxidase: Daao2 (106652265).

The pathway described above: Arginine and proline metabolism - Trichogramma pretiosum
KEGG pathway tpre00330
Class: Metabolism > Amino acid metabolism

Modules complete in this genome
Polyamine biosynthesis, arginine => ornithine => putrescine (M00134)
Proline biosynthesis, glutamate => proline (M00015)
Proline degradation, proline => glutamate (M00970)
Proline metabolism (M00972)
